Gut microbiome atlas model msp_0235: Metabolism of xenobiotics by cytochrome P450
Organism: unclassified Bacteroides (metagenomic species pangenome msp_0235)
19 reactions.
The model file names no subsystems; reactions are grouped by the subsystem or pathway that their identifiers have in BiGG, VMH, KEGG or MetaCyc, so a group may be only a fragment of its pathway.

reaction | equation | compartment | EC | gene rule | PMID
rxn04822: 1,2-Dihydronaphthalene-1,2-diol dehydrogenase | NADP + 1,2-Dihydronaphthalene-1,2-diol -> NADPH + H+ + 1,2-Naphthalenediol | cytosol | 1.3.1.20 | - | -
rxn04894: 2,2-Dichloroacetaldehyde:glutathione R-transferase | S-(2,2-Dichloro-1-hydroxy)ethyl glutathione -> GSH + 2,2-Dichloroacetaldehyde | cytosol | 2.5.1.18 | - | -
rxn04809: RX:glutathione R-transferase | GSH + (1R,2S)-Naphthalene epoxide -> (1R)-Hydroxy-(2R)-glutathionyl-1,2-dihydronaphthalene | cytosol | 2.5.1.18 | - | -
rxn04810: RX:glutathione R-transferase | GSH + (1S,2R)-Naphthalene epoxide -> (1R)-Glutathionyl-(2R)-hydroxy-1,2-dihydronaphthalene | cytosol | 2.5.1.18 | - | -
rxn04811: RX:glutathione R-transferase | GSH + (1S,2R)-Naphthalene epoxide -> (1S)-Hydroxy-(2S)-glutathionyl-1,2-dihydronaphthalene | cytosol | 2.5.1.18 | - | -
rxn04830: 1-Nitronaphthalene-7,8-oxide:glutathione R-transferase | GSH + 1-Nitronaphthalene-7,8-oxide -> 1-Nitro-7-hydroxy-8-glutathionyl-7,8-dihydronaphthalene | cytosol | 2.5.1.18 | - | -
rxn04831: 1-Nitronaphthalene-7,8-oxide:glutathione R-transferase | GSH + 1-Nitronaphthalene-7,8-oxide -> 1-Nitro-7-glutathionyl-8-hydroxy-7,8-dihydronaphthalene | cytosol | 2.5.1.18 | - | -
rxn04832: 1-Nitronaphthalene-5,6-oxide:glutathione R-transferase | GSH + 1-Nitronaphthalene-5,6-oxide -> 1-Nitro-5-hydroxy-6-glutathionyl-5,6-dihydronaphthalene | cytosol | 2.5.1.18 | - | -
rxn04833: 1-Nitronaphthalene-5,6-oxide:glutathione R-transferase | GSH + 1-Nitronaphthalene-5,6-oxide -> 1-Nitro-5-glutathionyl-6-hydroxy-5,6-dihydronaphthalene | cytosol | 2.5.1.18 | - | -
rxn04872: Bromobenzene-3,4-oxide:glutathione R-transferase | GSH + Bromobenzene-3,4-oxide <-> 3,4-Dihydro-3-hydroxy-4-S-glutathionyl bromobenzene | cytosol | 2.5.1.18 | - | -
rxn04873: Bromobenzene-2,3-oxide:glutathione R-transferase | GSH + Bromobenzene-2,3-oxide <-> 2,3-Dihydro-2-S-glutathionyl-3-hydroxy bromobenzene | cytosol | 2.5.1.18 | - | -
rxn04886: Benzo[a]pyrene-4,5-oxide:glutathione R-transferase | GSH + Benzo[a]pyrene-4,5-oxide -> 4,5-Dihydro-4-hydroxy-5-S-glutathionyl-benzo[a]pyrene | cytosol | 2.5.1.18 | - | -
rxn04887: Benzo[a]pyrene-7,8-diol:glutathione R-transferase | GSH + Benzo[a]pyrene-7,8-diol <-> H2O + 7,8-Dihydro-7-hydroxy-8-S-glutathionyl-benzo[a]pyrene | cytosol | 2.5.1.18 | - | -
rxn04895: 1,1-Dichloroethylene epoxide:glutathione R-transferase | GSH + 2,2-Dichlorooxirane <-> H+ + Cl- + 2-(S-Glutathionyl)acetyl chloride | cytosol | 2.5.1.18 | - | -
rxn04896: Chloroacetyl chloride:glutathione R-transferase | GSH + Chloroacetyl chloride <-> H+ + Cl- + S-(2-Chloroacetyl)glutathione | cytosol | 2.5.1.18 | - | -
rxn04903: Trichloroethene:glutathione R-transferase | GSH + TCE <-> H+ + Cl- + DCVG | cytosol | 2.5.1.18 | - | -
rxn07181: 2-(S-Glutathionyl)acetyl chloride:glutathione R-transferase | GSH + 2-(S-Glutathionyl)acetyl chloride <-> H+ + Cl- + 2-(S-Glutathionyl)acetyl glutathione | cytosol | 2.5.1.18 | - | -
rxn04916: 1,2-Dibromoethane:glutathione R-transferase | GSH + 1,2-Dibromoethane <-> H+ + 2 HBr + Glutathione episulfonium ion | cytosol | 2.5.1.18 | - | -
rxn04919: 2-Bromoacetaldehyde:glutathione R-transferase | GSH + 2-Bromoacetaldehyde <-> H+ + HBr + S-(Formylmethyl)glutathione | cytosol | 2.5.1.18 | - | -